Sphingolipid metabolism in Brassica rapa subsp. chinensis

Class: Lipid metabolism. Proteins placed by automatic annotation (unreviewed entries).

Member: serine C-palmitoyltransferase (EC 2.3.1.50). Genes: LCB2 (B2XR72)
  L-serine + hexadecanoyl-CoA + H(+) = 3-oxosphinganine + CO2 + CoA [RHEA:14761]
